Selenocysteinyl-tRNA(Sec) biosynthesis in Amazona aestiva

Class: Aminoacyl-tRNA biosynthesis. Proteins placed by automatic annotation (unreviewed entries).

Sub-pathway: selenocysteinyl-tRNA(Sec) from L-seryl-tRNA(Sec) (archaeal/eukaryal route)
Step 2 of 2: O-phospho-L-seryl-tRNA(Sec):L-selenocysteinyl-tRNA synthase (EC 2.9.1.2). Genes: AAES_100018 (A0A0Q3PUT7)
  O-phospho-L-seryl-tRNA(Sec) + selenophosphate + H2O = L-selenocysteinyl-tRNA(Sec) + 2 phosphate [RHEA:25041]
